# ABC transporters - Thermomonas carbonis
KEGG pathway tcn02010
Organism: Thermomonas carbonis (Prokaryotes > Bacteria > other Gammaproteobacteria > Thermomonas)
Projected from a reference pathway through KEGG orthologs, so not all of it need apply to this organism.
Class: Environmental Information Processing > Membrane transport

## Interactions and regulation (reference wiring, genes placed by orthology)
  Sulfate/Thiosulfate is linked to the complex of H9L16_01305 [cysA] + cysW + cysT (relation type not given).
  Orthophosphate is linked to the complex of pstB + pstA + pstS (relation type not given).
  Lipopolysaccharide is linked to the complex of H9L16_07530 [wzt]/H9L16_10470 [wzt]/H9L16_11285 [wzt] + H9L16_07540 [wzm]/H9L16_10465 [wzm]/H9L16_11280 [wzm] (relation type not given).
  Sodium cation is linked to H9L16_05190 [natA] (relation type not given).
  Lipoprotein is linked to the complex of lolD + H9L16_11120 [lolC_E_F] (relation type not given).
  Lipopolysaccharide is linked to the complex of lptB + lptG + lptF (relation type not given).
  Heme is linked to the complex of ccmA + ccmB + H9L16_11695 [ccmC] (relation type not given).
  Phospholipid is linked to the complex of H9L16_05405 [mlaF]/H9L16_07710 [mlaF] + H9L16_05400 [mlaE]/H9L16_07715 [mlaE] + H9L16_05390 [mlaC] + H9L16_07705 [mlaD] + H9L16_05385 [mlaB] (relation type not given).

## Genes
  H9L16_01320: sulfate ABC transporter substrate-binding protein [K23163]
  cysT (H9L16_01315): sulfate ABC transporter permease subunit CysT [K02046]
  cysW (H9L16_01310): sulfate ABC transporter permease subunit CysW [K02047]
  H9L16_01305: sulfate/molybdate ABC transporter ATP-binding protein [K02045; EC 7.3.2.3]
  H9L16_05390: ABC transporter substrate-binding protein [K07323]
  H9L16_07705: MCE family protein [K02067]
  H9L16_05400: ABC transporter permease [K02066]
  H9L16_07715: ABC transporter permease [K02066]
  H9L16_05385: STAS domain-containing protein [K07122]
  H9L16_05405: ATP-binding cassette domain-containing protein [K02065]
  H9L16_07710: ABC transporter ATP-binding protein [K02065]
  pstS (H9L16_15745): phosphate ABC transporter substrate-binding protein PstS [K02040]
  pstS (H9L16_15750): phosphate ABC transporter substrate-binding protein PstS [K02040]
  pstA (H9L16_15760): phosphate ABC transporter permease PstA [K02038]
  pstB (H9L16_15765): phosphate ABC transporter ATP-binding protein PstB [K02036; EC 7.3.2.1]
  H9L16_07540: ABC transporter permease [K09690]
  H9L16_10465: ABC transporter permease [K09690]
  H9L16_11280: ABC transporter permease [K09690]
  H9L16_07530: ABC transporter ATP-binding protein [K09691; EC 7.5.2.14]
  H9L16_10470: ATP-binding cassette domain-containing protein [K09691; EC 7.5.2.14]
  H9L16_11285: ABC transporter ATP-binding protein [K09691; EC 7.5.2.14]
  H9L16_05190: ATP-binding cassette domain-containing protein [K09697; EC 7.2.2.4]
  H9L16_13970: ABC transporter permease [K20461]
  H9L16_13965: ABC transporter ATP-binding protein [K20459]
  H9L16_11120: lipoprotein-releasing ABC transporter permease subunit [K09808]
  lolD (H9L16_11125): lipoprotein-releasing ABC transporter ATP-binding protein LolD [K09810; EC 7.6.2.-]
  ccmD (H9L16_11690): heme exporter protein CcmD [K02196]
  H9L16_11695: heme ABC transporter permease [K02195]
  ccmB (H9L16_11705): heme exporter protein CcmB [K02194]
  ccmA (H9L16_11710): heme ABC exporter ATP-binding protein CcmA [K02193; EC 7.6.2.5]
  lptF (H9L16_07775): LPS export ABC transporter permease LptF [K07091]
  lptG (H9L16_07780): LPS export ABC transporter permease LptG [K11720]
  lptB (H9L16_01450): LPS export ABC transporter ATP-binding protein [K06861; EC 7.5.2.5]
  H9L16_05980: ABC transporter permease [K09811]
  ftsE (H9L16_05975): cell division ATP-binding protein FtsE [K09812]
  msbA (H9L16_11145): lipid A export permease/ATP-binding protein MsbA [K11085; EC 7.5.2.6]
  H9L16_04365: ABC transporter ATP-binding protein [K18893]
